Glycolysis in Chelatococcus caeni

Class: Carbohydrate degradation. Proteins placed by automatic annotation (unreviewed entries).

Sub-pathway: D-glyceraldehyde 3-phosphate and glycerone phosphate from D-glucose
Step 2 of 4: glucose-6-phosphate isomerase (EC 5.3.1.9). Genes: pgi (GGR16_000202, A0A840BWN0)
  alpha-D-glucose 6-phosphate = beta-D-fructose 6-phosphate [RHEA:11816]
Step 4 of 4: fructose-bisphosphate aldolase (EC 4.1.2.13). Genes: GGR16_003224 (A0A840BZ06)
  beta-D-fructose 1,6-bisphosphate = D-glyceraldehyde 3-phosphate + dihydroxyacetone phosphate [RHEA:14729]

Sub-pathway: D-glyceraldehyde 3-phosphate from glycerone phosphate
Step 1 of 1: triose-phosphate isomerase (EC 5.3.1.1). Genes: tpiA (GGR16_001173, A0A840C100)
  D-glyceraldehyde 3-phosphate = dihydroxyacetone phosphate [RHEA:18585]

Sub-pathway: pyruvate from D-glyceraldehyde 3-phosphate
Step 2 of 5: phosphoglycerate kinase (EC 2.7.2.3). Genes: pgk (GGR16_003223, A0A840C3Y0)
  (2R)-3-phosphoglycerate + ATP = (2R)-3-phospho-glyceroyl phosphate + ADP [RHEA:14801]
Step 3 of 5: phosphoglycerate mutase (2,3-diphosphoglycerate-dependent) (EC 5.4.2.11); phosphoglycerate mutase (2,3-diphosphoglycerate-independent) (EC 5.4.2.12). Genes: gpmA (GGR16_002129, A0A840BVV6)
  (2R)-2-phosphoglycerate = (2R)-3-phosphoglycerate [RHEA:15901]
Step 4 of 5: phosphopyruvate hydratase (EC 4.2.1.11). Genes: eno (GGR16_001183, A0A840C111)
  (2R)-2-phosphoglycerate = phosphoenolpyruvate + H2O [RHEA:10164]
Step 5 of 5: pyruvate kinase (EC 2.7.1.40). Genes: GGR16_004673 (A0A840C7Q7)
  pyruvate + ATP = phosphoenolpyruvate + ADP + H(+) [RHEA:18157]
